# Taurine and hypotaurine metabolism - Bifidobacterium pseudocatenulatum
KEGG pathway bpsc00430
Organism: Bifidobacterium pseudocatenulatum (Prokaryotes > Bacteria > Actinomycetota > Bifidobacterium)
Genes are placed on KEGG's reference pathway by orthology. The organism may not use every step.
Class: Metabolism > Metabolism of other amino acids

## Phosphate acetyltransferase-acetate kinase pathway, acetyl-CoA => acetate (module M00579, complete in this genome)
Step 1: Acetyl-CoA <=> Acetyl phosphate. Acetyl-CoA + Orthophosphate <=> CoA + Acetyl phosphate (R00230, EC 2.3.1.8). Catalysed by phosphate acetyltransferase: BBPC_0785.
Step 2: Acetyl phosphate <=> Acetate. ATP + Acetate <=> ADP + Acetyl phosphate (R00315, EC 2.7.2.1). Catalysed by acetate kinase: BBPC_0786.

## Modules complete in this genome
- Phosphate acetyltransferase-acetate kinase pathway, acetyl-CoA => acetate (M00579)
